# Sulfur relay system - Pseudocercospora fijiensis
KEGG pathway pfj04122
Organism: Pseudocercospora fijiensis (Eukaryotes > Fungi > Ascomycetes > Dothideomycetes)
The steps and any description are KEGG's general ones. This genome's genes are matched to them by orthology.
Class: Genetic Information Processing > Folding, sorting and degradation

Interactions and regulation (reference wiring, genes placed by orthology):
- MYCFIDRAFT_55849 [iscS] activates MYCFIDRAFT_210168 [TST].
- MYCFIDRAFT_210168 [TST] activates MYCFIDRAFT_211872 [MOCS3].
- MYCFIDRAFT_203006 [CTU1] activates MYCFIDRAFT_202333 [CTU2].
- MYCFIDRAFT_55849 [iscS] activates MYCFIDRAFT_211872 [MOCS3].
- MYCFIDRAFT_133060 [URM1] activates MYCFIDRAFT_211872 [MOCS3] and MYCFIDRAFT_55714 [AHP1].
- MYCFIDRAFT_130604 [MOCS2B] binds MYCFIDRAFT_211872 [MOCS3] and MYCFIDRAFT_36169 [MOCS2A].

Genes:
- MYCFIDRAFT_55849: hypothetical protein [K04487; EC 2.8.1.7]
- MYCFIDRAFT_210168: hypothetical protein [K01011; EC 2.8.1.1, 2.8.1.2]
- MYCFIDRAFT_133060: hypothetical protein [K12161]
- MYCFIDRAFT_211872: hypothetical protein [K11996; EC 2.7.7.80, 2.8.1.11]
- MYCFIDRAFT_203006: hypothetical protein [K14168; EC 2.7.7.-]
- MYCFIDRAFT_202333: hypothetical protein [K14169]
- MYCFIDRAFT_55714: hypothetical protein [K14171; EC 1.11.1.24]
- MYCFIDRAFT_36169: hypothetical protein [K21232]
- MYCFIDRAFT_130604: hypothetical protein [K03635; EC 2.8.1.12]
- MYCFIDRAFT_210378: hypothetical protein [K03639; EC 4.1.99.22]
